Pathway: Calcium signaling pathway - Pantherophis guttatus (corn snake)
KEGG pathway pgut04020
Organism: Pantherophis guttatus (corn snake) (Eukaryotes > Animals > Reptiles > Squamata)
The steps and any description are KEGG's general ones. This genome's genes are matched to them by orthology.
Class: Environmental Information Processing > Signal transduction

[Interactions and regulation (reference wiring, genes placed by orthology)]
SLC8A3 group (SLC8A3, SLC8A1, SLC8A2, 117672324 [SLC8A], 132708913 [SLC8A]) is linked to Sodium cation and Calcium cation (relation type not given).
Calcium cation is linked to PLCD1/PLCD3/PLCD4 and MCU (relation type not given).
PLCD1/PLCD3/PLCD4 is linked to ITPR1/ITPR2/ITPR3 via D-myo-Inositol 1,4,5-trisphosphate.
PLCD1/PLCD3/PLCD4 is linked to PRKCA/PRKCB/PRKCG via Diacylglycerol.
ITPR1/ITPR2/ITPR3 is linked to Calcium cation (relation type not given).
PRKCA/PRKCB/PRKCG is linked to Calcium cation (relation type not given).
CHRM3 group (CHRM3, CHRM5, ADRB1, ADRB2, ADRB3, DRD1, HRH2, HTR4, HTR5A, HTR6, HTR7, ADORA2A, ADORA2B, 117656959 [HTR7], 117677580 [ADORA2A]) activates GNAL.
GNAL activates ADCY1 group (ADCY1, ADCY2, ADCY3, ADCY4, ADCY7, ADCY8, ADCY9).
ADCY1 group is linked to PRKACA/PRKACB via 3',5'-Cyclic AMP.
PRKACA/PRKACB inhibits PLN by phosphorylation.
PLN inhibits ATP2A3/ATP2A1/ATP2A2.
ATP2A3/ATP2A1/ATP2A2 is linked to Calcium cation (relation type not given).
ATP2B1 group (ATP2B1, ATP2B3, ATP2B2, ATP2B4, 117663917 [ATP2B], 117678014 [ATP2B]) is linked to Calcium cation (relation type not given).
STIM1/STIM2 activates ORAI2/ORAI3/117672217 [ORAI1].
ORAI2/ORAI3/117672217 [ORAI1] is linked to Calcium cation (relation type not given).
SLN inhibits ATP2A3/ATP2A1/ATP2A2.
The complex of VDAC1/VDAC2/VDAC3 + PPIF + SLC25A6/SLC25A31/SLC25A4 is linked to Calcium cation (relation type not given).
TNNC1/TNNC2 is linked to Calcium cation (relation type not given).
CACNA1C group (CACNA1C, CACNA1D, CACNA1F, CACNA1S) is linked to Calcium cation (relation type not given).
CACNA1C group activates RYR2/RYR3.
RYR2/RYR3 is linked to Calcium cation (relation type not given).
CACNA1A/CACNA1B/CACNA1E is linked to Calcium cation (relation type not given).
CACNA1G/CACNA1H/CACNA1I is linked to Calcium cation (relation type not given).
CHRFAM7A group (CHRFAM7A, GRIN1, GRIN2A, GRIN2B, GRIN2C, GRIN2D, GRIN3A, GRIN3B, P2RX2, P2RX3, P2RX4, P2RX5, P2RX7, 117661647 [CHRNA7], 117658905 [P2RX5]) is linked to Calcium cation (relation type not given).
HRC binds ATP2A3/ATP2A1/ATP2A2.
PHKG2 group (PHKG2, PHKG1, PHKB, PHKA2, PHKA1) binds CALM1 group (CALM1, CALM2, CALML6, CALML4, CALM3, 117670285 [CALM], 117672463 [CALM]).
CALM1 group activates MYLK2 group (MYLK2, MYLK, MYLK3, MYLK4), PDE1B group (PDE1B, PDE1C, PDE1A, 117671115 [PDE1]) and ADCY1/ADCY3/ADCY8.
CALM1 group is linked to Calcium cation (relation type not given).
CALM1 group binds NOS1/NOS2/NOS3.
PPP3CC/PPP3CA/PPP3R1 binds CALM1 group.
PPP3CC/PPP3CA/PPP3R1 activates NFATC1 group (NFATC1, NFATC2, NFATC3, NFATC4) and TFEB by dephosphorylation.
CAMK1G group (CAMK1G, CAMK1D, CAMK1, CAMK2A, CAMK2G, CAMK2B, CAMK2D, CAMK4, 117668620 [CAMK4]) binds CALM1 group.
EGF group (EGF, TGFA, PDGFA, PDGFB, PDGFD, PDGFC, FGF1, FGF2, FGF9, FGF4, FGF3, FGF5, FGF18, FGF7, FGF16, FGF22, FGF8, FGF10, FGF20, FGF19, FGF21, VEGFA, VEGFB, VEGFC, NGF, HGF, MST1, GDNF, 117677884 [VEGFA]) activates EGFR group (EGFR, ERBB2, ERBB3, ERBB4, PDGFRA, PDGFRB, FGFR1, FGFR2, FGFR3, FGFR4, FLT1, FLT4, KDR, NTRK1, NTRK2, NTRK3, MET, MST1R, RET, 132709293 [FGFR3], 117675990 [FLT1]).
EGFR group activates PLCG1/PLCG2/117666979 [PLCG1].
PLCG1/PLCG2/117666979 [PLCG1] is linked to ITPR1/ITPR2/ITPR3 via D-myo-Inositol 1,4,5-trisphosphate.
PLCG1/PLCG2/117666979 [PLCG1] is linked to PRKCA/PRKCB/PRKCG via Diacylglycerol.
BDKRB2 group (BDKRB2, CHRM2, CHRM3, ADRA1A, ADRA1D, HRH1, HTR2B, HTR2C, AGTR1, GRPR, CCKAR, CCKBR, CXCR4, EDNRA, EDNRB, NTSR1, TACR2, TACR3, AVPR1A, AVPR1B, OXTR, PTGER1, PTGER3, PTGFR, TBXA2R, PTAFR, TRHR, CYSLTR1, GRM1, GRM5, 117679290 [F2R], 117676997 [ADRA1A], 117669525 [EDNRB], 117673309 [TACR1], 117662168 [LTB4R2]) activates GNA11 group (GNA11, GNA15, 117661417 [GNAQ], 117661422 [GNA14]).
GNA11 group activates PLCB2 group (PLCB2, PLCB3, PLCB1, PLCB4, 132709243 [PLCB]).
PLCB2 group is linked to ITPR1/ITPR2/ITPR3 via D-myo-Inositol 1,4,5-trisphosphate.
PLCB2 group is linked to PRKCA/PRKCB/PRKCG via Diacylglycerol.
PLCE1 is linked to ITPR1/ITPR2/ITPR3 via D-myo-Inositol 1,4,5-trisphosphate.
PLCE1 is linked to PRKCA/PRKCB/PRKCG via Diacylglycerol.
PLCE1 is linked to 3',5'-Cyclic AMP (relation type not given).
PLCZ1/117680117 [PLCZ]/132710926 [PLCZ] is linked to ITPR1/ITPR2/ITPR3 via D-myo-Inositol 1,4,5-trisphosphate.
PLCZ1/117680117 [PLCZ]/132710926 [PLCZ] is linked to PRKCA/PRKCB/PRKCG via Diacylglycerol.
CASQ1/CASQ2 binds the complex of ASPH + RYR2/RYR3.
PTK2B is linked to Calcium cation (relation type not given).
117660712 [CD38] is linked to RYR2/RYR3 via Cyclic ADP-ribose.
117660712 [CD38] is linked to ATP and NADH (relation type not given).
117660712 [CD38] is linked to TPCN1/TPCN2 via Nicotinic acid adenine dinucleotide phosphate.
TPCN1/TPCN2 is linked to Calcium cation (relation type not given).
SPHK1/SPHK2 is linked to Sphingosine 1-phosphate (relation type not given).
1-Phosphatidyl-1D-myo-inositol 3,5-bisphosphate is linked to TPCN1/TPCN2 and MCOLN1/MCOLN2/MCOLN3 (relation type not given).
MCOLN1/MCOLN2/MCOLN3 is linked to Calcium cation (relation type not given).
ITPKA/ITPKB/ITPKC is linked to Calcium cation (relation type not given).

[Genes]
ASPH (117672832): aspartyl\/asparaginyl beta-hydroxylase isoform X1 [K00476; EC 1.14.11.16]
PHKG2 (117666808): phosphorylase b kinase gamma catalytic chain, liver/testis isoform isoform X1 [K00871; EC 2.7.11.19]
PHKG1 (117667539): phosphorylase b kinase gamma catalytic chain, skeletal muscle/heart isoform isoform X1 [K00871; EC 2.7.11.19]
MYLK2 (117657250): myosin light chain kinase 2, skeletal\/cardiac muscle [K00907; EC 2.7.11.18]
MYLK (117668851): myosin light chain kinase, smooth muscle isoform X1 [K00907; EC 2.7.11.18]
MYLK3 (117670916): myosin light chain kinase 3 isoform X1 [K00907; EC 2.7.11.18]
MYLK4 (117672422): myosin light chain kinase family member 4 isoform X1 [K00907; EC 2.7.11.18]
ITPKA (117665658): inositol-trisphosphate 3-kinase A [K00911; EC 2.7.1.127]
ITPKB (117671776): inositol-trisphosphate 3-kinase B [K00911; EC 2.7.1.127]
ITPKC (117677835): inositol-trisphosphate 3-kinase C isoform X1 [K00911; EC 2.7.1.127]
PLCG1 (117663635): 1-phosphatidylinositol 4,5-bisphosphate phosphodiesterase gamma-1 isoform X2 [K01116; EC 3.1.4.11]
117666979: LOW QUALITY PROTEIN: 1-phosphatidylinositol 4,5-bisphosphate phosphodiesterase gamma-1-like [K01116; EC 3.1.4.11]
117660712: ADP-ribosyl cyclase\/cyclic ADP-ribose hydrolase 1-like isoform X1 [K01242; EC 3.2.2.6, 2.4.99.20]
CALM1 (117665909): calmodulin-1 isoform X1 [K02183]
117670285: calmodulin-1 [K02183]
CALM2 (117671613): calmodulin-2 [K02183]
117672463: calmodulin-1-like [K02183]
CALML6 (117675835): calmodulin-like protein 6 [K02183]
CALML4 (117676189): calmodulin-like protein 4 [K02183]
CALM3 (117677786): calmodulin-3 [K02183]
NGF (117663779): nerve growth factor, beta [K02582]
PRKCA (117662922): protein kinase C alpha type [K02677; EC 2.7.11.13]
NTRK1 (117670110): high affinity nerve growth factor receptor isoform X1 [K03176; EC 2.7.10.1]
117679290: proteinase-activated receptor 1-like [K03914]
BDKRB2 (117665959): bradykinin receptor B2 [K03916]
CHRM2 (117655904): muscarinic acetylcholine receptor M2 [K04130]
CHRM3 (117671957): muscarinic acetylcholine receptor M3 [K04131]
CHRM5 (117665705): muscarinic acetylcholine receptor M5 [K04133]
117676997: adrenergic receptor alpha-1A [K04135]
ADRA1A (132712362): adrenergic receptor alpha-1A [K04135]
ADRA1D (117658176): adrenergic receptor alpha-1D [K04137]
ADRB1 (117678722): adrenergic receptor beta-1 [K04141]
ADRB2 (117657485): adrenergic receptor beta-2 [K04142]
ADRB3 (117677014): adrenergic receptor beta-3 [K04143]
DRD1 (117657125): dopamine receptor D1 [K04144]
HRH1 (117677827): histamine receptor H1 [K04149]
HRH2 (117654597): histamine receptor H2 [K04150]
HTR2B (117657697): 5-hydroxytryptamine receptor 2 [K04157]
HTR2C (117679611): 5-hydroxytryptamine receptor 2 [K04157]
HTR4 (117657709): 5-hydroxytryptamine receptor 4 [K04160]
HTR5A (117654796): 5-hydroxytryptamine receptor 5 [K04161]
HTR6 (117666898): 5-hydroxytryptamine receptor 6 [K04162]
117656959: 5-hydroxytryptamine receptor 7 [K04163]
HTR7 (117673171): 5-hydroxytryptamine receptor 7 [K04163]
AGTR1 (117678309): type-1 angiotensin II receptor [K04166]
GRPR (117676494): gastrin-releasing peptide receptor [K04169]
CXCR4 (117669696): C-X-C chemokine receptor type 4 [K04189]
CCKAR (117662154): cholecystokinin A receptor [K04194]
CCKBR (117670871): cholecystokinin B receptor [K04195]
EDNRA (117654615): endothelin receptor type A [K04197]
EDNRB (117665748): endothelin receptor type B [K04198]
117669525: endothelin receptor type B [K04198]
NTSR1 (117679420): neurotensin receptor 1 [K04211]
117673309: tachykinin receptor 1 [K04222]
TACR2 (117677993): tachykinin receptor 2 [K04223]
TACR3 (117679902): tachykinin receptor 3 [K04224]
AVPR1A (117655670): arginine vasopressin receptor 1A [K04226]
AVPR1B (117663870): arginine vasopressin receptor 1B [K04227]
OXTR (117673914): oxytocin receptor [K04229]
PTGER1 (117659299): prostaglandin E receptor 1 [K04258]
PTGER3 (117674954): prostaglandin E receptor 3 [K04260]
PTGFR (117677121): prostaglandin F receptor [K04262]
TBXA2R (117677525): thromboxane A2 receptor [K04264]
117677580: adenosine receptor A2a [K04266]
ADORA2A (117677934): adenosine receptor A2a [K04266]
ADORA2B (117658681): adenosine receptor A2b [K04267]
PTAFR (117669291): platelet-activating factor receptor [K04279]
TRHR (117668431): thyrotropin-releasing hormone receptor [K04282]
117662168: leukotriene B4 receptor 2 [K04297]
CYSLTR1 (117675936): cysteinyl leukotriene receptor 1 [K04322]
CACNA1A (117658819): voltage-dependent calcium channel P/Q type alpha-1A [K04344]
PRKACA (117659081): cAMP-dependent protein kinase catalytic subunit alpha [K04345; EC 2.7.11.11]
PRKACB (117677128): cAMP-dependent protein kinase catalytic subunit beta isoform X1 [K04345; EC 2.7.11.11]
PPP3CC (117674741): serine\/threonine-protein phosphatase 2B catalytic subunit gamma isoform isoform X1 [K04348; EC 3.1.3.16]
PPP3CA (117679888): protein phosphatase 3 catalytic subunit alpha isoform X1 [K04348; EC 3.1.3.16]
EGF (117679942): epidermal growth factor [K04357]
FGF9 (117661451): fibroblast growth factor [K04358]
FGF4 (117665435): fibroblast growth factor [K04358]
FGF3 (117665436): fibroblast growth factor [K04358]
FGF5 (117673646): fibroblast growth factor [K04358]
FGF18 (117674331): fibroblast growth factor [K04358]
FGF7 (117675738): fibroblast growth factor [K04358]
FGF16 (117676029): fibroblast growth factor [K04358]
FGF22 (117677524): fibroblast growth factor [K04358]
FGF8 (117678623): fibroblast growth factor [K04358]
FGF10 (117679166): fibroblast growth factor [K04358]
FGF20 (132710494): fibroblast growth factor [K04358]
PDGFA (117673284): platelet-derived growth factor subunit A [K04359]
NTRK2 (117661392): BDNF/NT-3 growth factors receptor isoform X1 [K04360; EC 2.7.10.1]
EGFR (117664986): epidermal growth factor receptor isoform X1 [K04361; EC 2.7.10.1]
FGFR1 (117674750): fibroblast growth factor receptor 1 isoform X1 [K04362; EC 2.7.10.1]
PDGFRA (117662144): platelet-derived growth factor receptor alpha [K04363; EC 2.7.10.1]
NFATC1 (117672572): nuclear factor of activated T-cells, cytoplasmic 1 isoform X1 [K04446]
CAMK2A (117655220): calcium/calmodulin-dependent protein kinase type II subunit alpha isoform X3 [K04515; EC 2.7.11.17]
CAMK2G (117676103): calcium/calmodulin-dependent protein kinase type II subunit gamma isoform X1 [K04515; EC 2.7.11.17]
CAMK2B (117677048): calcium/calmodulin-dependent protein kinase type II subunit beta isoform X1 [K04515; EC 2.7.11.17]
CAMK2D (117679961): calcium/calmodulin-dependent protein kinase type II subunit delta isoform X1 [K04515; EC 2.7.11.17]
GRM1 (117666344): metabotropic glutamate receptor 1 isoform X1 [K04603]
GRM5 (117659847): metabotropic glutamate receptor 5 [K04604]
GNAL (117672628): guanine nucleotide-binding protein G(olf) subunit alpha [K04633]
117661417: guanine nucleotide-binding protein G(q) subunit alpha [K04634]
GNA11 (117668645): guanine nucleotide-binding protein subunit alpha-11 [K04635]
117661422: guanine nucleotide-binding protein subunit alpha-14 [K04636]
GNA15 (117668646): guanine nucleotide-binding protein subunit alpha-15 [K04637]
SPHK1 (117660473): sphingosine kinase 1 [K04718; EC 2.7.1.91]
SPHK2 (117666718): sphingosine kinase 2 [K04718; EC 2.7.1.91]
CHRFAM7A (117660998): nicotinic acetylcholine receptor alpha-7 [K04809]
117661647: nicotinic acetylcholine receptor alpha-7 [K04809]
CACNA1B (117676312): voltage-dependent calcium channel N type alpha-1B [K04849]
CACNA1C (117655788): voltage-dependent calcium channel L type alpha-1C [K04850]
CACNA1D (117677102): voltage-dependent calcium channel L type alpha-1D [K04851]
CACNA1E (117661137): voltage-dependent calcium channel R type alpha-1E [K04852]
CACNA1F (117675658): voltage-dependent calcium channel L type alpha-1F [K04853]
CACNA1G (117663075): voltage-dependent calcium channel T type alpha-1G [K04854]
CACNA1H (117679501): voltage-dependent calcium channel T type alpha-1H [K04855]
CACNA1I (117655765): voltage-dependent calcium channel T type alpha-1I [K04856]
CACNA1S (117664028): voltage-dependent calcium channel L type alpha-1S [K04857]
ITPR1 (117673926): inositol 1,4,5-trisphosphate receptor type 1 isoform X1 [K04958]
ITPR2 (117668319): inositol 1,4,5-trisphosphate receptor type 2 isoform X1 [K04959]
ITPR3 (117663981): inositol 1,4,5-trisphosphate receptor type 3 [K04960]
RYR2 (117671958): ryanodine receptor 2 isoform X2 [K04962]
RYR3 (117665704): ryanodine receptor 3 [K04963]
MCOLN1 (117677547): mucolipin 1 [K04992]
MCOLN2 (117677139): mucolipin 2 [K04993]
MCOLN3 (117677140): mucolipin 3 [K04994]
ERBB2 (117664667): receptor tyrosine-protein kinase erbB-2 [K05083; EC 2.7.10.1]
ERBB3 (117662893): receptor tyrosine-protein kinase erbB-3 [K05084; EC 2.7.10.1]
ERBB4 (117675245): receptor tyrosine-protein kinase erbB-4 isoform X2 [K05085; EC 2.7.10.1]
PDGFRB (117655249): platelet-derived growth factor receptor beta [K05089; EC 2.7.10.1]
FGFR2 (117676685): fibroblast growth factor receptor 2 isoform X1 [K05093; EC 2.7.10.1]
FGFR3 (117664767): fibroblast growth factor receptor 3 isoform X1 [K05094; EC 2.7.10.1]
132709293: LOW QUALITY PROTEIN: fibroblast growth factor receptor 3-like [K05094; EC 2.7.10.1]
FGFR4 (117680009): fibroblast growth factor receptor 4 [K05095; EC 2.7.10.1]
FLT1 (117661708): vascular endothelial growth factor receptor 1 [K05096; EC 2.7.10.1]
117675990: vascular endothelial growth factor receptor kdr-like isoform X1 [K05096; EC 2.7.10.1]
FLT4 (117655288): vascular endothelial growth factor receptor 3 isoform X1 [K05097; EC 2.7.10.1]
KDR (117662069): vascular endothelial growth factor receptor 2 [K05098; EC 2.7.10.1]
MET (117673589): hepatocyte growth factor receptor isoform X1 [K05099; EC 2.7.10.1]
MST1R (117679208): macrophage-stimulating protein receptor [K05100; EC 2.7.10.1]
NTRK3 (117669865): LOW QUALITY PROTEIN: NT-3 growth factor receptor [K05101; EC 2.7.10.1]
RET (117669197): proto-oncogene tyrosine-protein kinase receptor Ret [K05126; EC 2.7.10.1]
RET (132712657): LOW QUALITY PROTEIN: proto-oncogene tyrosine-protein kinase receptor Ret [K05126; EC 2.7.10.1]
GRIN1 (117676652): glutamate receptor ionotropic, NMDA 1 [K05208]
GRIN2A (117679499): glutamate receptor ionotropic, NMDA 2A [K05209]
GRIN2B (117655344): glutamate receptor ionotropic, NMDA 2B [K05210]
GRIN2C (117660539): glutamate receptor ionotropic, NMDA 2C [K05211]
GRIN2D (117666685): glutamate receptor ionotropic, NMDA 2D [K05212]
GRIN3A (117661600): glutamate receptor ionotropic, NMDA 3A [K05213]
GRIN3B (117680069): glutamate receptor ionotropic, NMDA 3B [K05214]
P2RX2 (117672180): P2X purinoceptor 2 [K05216]
P2RX3 (117667136): P2X purinoceptor 3 [K05217]
P2RX4 (117672211): P2X purinoceptor 4 [K05218]
117658905: P2X purinoceptor 5 [K05219]
P2RX5 (132710915): P2X purinoceptor 5 [K05219]
P2RX7 (117672210): P2X purinoceptor 7 [K05220]
VEGFA (117671853): vascular endothelial growth factor A [K05448]
VEGFB (117672326): vascular endothelial growth factor A [K05448]
117677884: vascular endothelial growth factor A [K05448]
VEGFC (117680140): vascular endothelial growth factor C/D [K05449]
PDGFD (117660925): platelet derived growth factor C/D [K05450]
PDGFC (117674715): platelet derived growth factor C/D [K05450]
GDNF (117679131): glial cell derived neurotrophic factor [K05452]
HGF (117675803): hepatocyte growth factor [K05460]
SLC8A3 (117665593): solute carrier family 8 (sodium/calcium exchanger) [K05849]
SLC8A1 (117671564): solute carrier family 8 (sodium/calcium exchanger) [K05849]
117672324: solute carrier family 8 (sodium/calcium exchanger) [K05849]
SLC8A2 (117677709): solute carrier family 8 (sodium/calcium exchanger) [K05849]
132708913: solute carrier family 8 (sodium/calcium exchanger) [K05849]
ATP2B1 (117655515): LOW QUALITY PROTEIN: plasma membrane calcium-transporting ATPase 1 [K05850; EC 7.2.2.10]
117663917: plasma membrane calcium-transporting ATPase 4 isoform X1 [K05850; EC 7.2.2.10]
ATP2B3 (117675498): plasma membrane calcium-transporting ATPase 3 isoform X1 [K05850; EC 7.2.2.10]
ATP2B2 (117677866): plasma membrane calcium-transporting ATPase 2 isoform X1 [K05850; EC 7.2.2.10]
117678014: plasma membrane calcium-transporting ATPase 1-like [K05850; EC 7.2.2.10]
ATP2B4 (132708880): plasma membrane calcium-transporting ATPase 4-like isoform X1 [K05850; EC 7.2.2.10]
PLN (117666218): phospholamban [K05852]
ATP2A3 (117667500): sarcoplasmic\/endoplasmic reticulum calcium ATPase 3 [K05853; EC 7.2.2.10]
ATP2A1 (117669146): sarcoplasmic\/endoplasmic reticulum calcium ATPase 1 isoform X1 [K05853; EC 7.2.2.10]
ATP2A2 (117672205): sarcoplasmic\/endoplasmic reticulum calcium ATPase 2 isoform X1 [K05853; EC 7.2.2.10]
PLCD1 (117654814): 1-phosphatidylinositol 4,5-bisphosphate phosphodiesterase delta-1 isoform X1 [K05857; EC 3.1.4.11]
PLCD3 (117664746): 1-phosphatidylinositol 4,5-bisphosphate phosphodiesterase delta-3 isoform X1 [K05857; EC 3.1.4.11]
PLCD4 (117675248): 1-phosphatidylinositol 4,5-bisphosphate phosphodiesterase delta-4 [K05857; EC 3.1.4.11]
PLCB2 (117665693): 1-phosphatidylinositol 4,5-bisphosphate phosphodiesterase beta-2 [K05858; EC 3.1.4.11]
PLCB3 (117672323): 1-phosphatidylinositol 4,5-bisphosphate phosphodiesterase beta-3 isoform X1 [K05858; EC 3.1.4.11]
PLCB1 (117674364): 1-phosphatidylinositol 4,5-bisphosphate phosphodiesterase beta-1 isoform X1 [K05858; EC 3.1.4.11]
PLCB4 (117674371): 1-phosphatidylinositol 4,5-bisphosphate phosphodiesterase beta-4 isoform X1 [K05858; EC 3.1.4.11]
132709243: 1-phosphatidylinositol 4,5-bisphosphate phosphodiesterase beta-3-like [K05858; EC 3.1.4.11]
PLCG2 (117670361): 1-phosphatidylinositol 4,5-bisphosphate phosphodiesterase gamma-2 isoform X1 [K05859; EC 3.1.4.11]
PLCE1 (117673182): 1-phosphatidylinositol 4,5-bisphosphate phosphodiesterase epsilon-1 isoform X1 [K05860; EC 3.1.4.11]
PLCZ1 (117680111): 1-phosphatidylinositol 4,5-bisphosphate phosphodiesterase zeta-1 isoform X2 [K05861; EC 3.1.4.11]
117680117: 1-phosphatidylinositol 4,5-bisphosphate phosphodiesterase zeta-1-like [K05861; EC 3.1.4.11]
132710926: 1-phosphatidylinositol 4,5-bisphosphate phosphodiesterase zeta-1-like [K05861; EC 3.1.4.11]
VDAC1 (117656120): voltage-dependent anion-selective channel protein 1 isoform X1 [K05862]
SLC25A6 (117673791): ADP/ATP translocase 3 [K05863]
SLC25A31 (117680183): ADP/ATP translocase 4 [K05863]
SLC25A4 (117680210): ADP/ATP translocase 1 [K05863]
TNNC1 (117678351): troponin C, slow skeletal and cardiac muscles [K05865]
117668620: calcium/calmodulin-dependent protein kinase type IV-like [K05869; EC 2.7.11.17]
CAMK4 (117674636): calcium/calmodulin-dependent protein kinase type IV isoform X1 [K05869; EC 2.7.11.17]
PTK2B (117667683): protein-tyrosine kinase 2-beta isoform X1 [K05871; EC 2.7.10.2]
PPP3R1 (117674438): calcineurin subunit B type 1 isoform X2 [K06268]
PHKB (117670923): phosphorylase kinase alpha/beta subunit [K07190]
PHKA2 (117675496): phosphorylase kinase alpha/beta subunit [K07190]
PHKA1 (117679648): phosphorylase kinase alpha/beta subunit [K07190]
ADCY1 (117664957): adenylate cyclase type 1 isoform X1 [K08041; EC 4.6.1.1]
ADCY2 (117662380): adenylate cyclase type 2 isoform X1 [K08042; EC 4.6.1.1]
ADCY3 (117667701): adenylate cyclase type 3 isoform X1 [K08043; EC 4.6.1.1]
ADCY4 (117662171): adenylate cyclase type 4 isoform X1 [K08044; EC 4.6.1.1]
ADCY7 (117670935): adenylate cyclase type 7 isoform X1 [K08047; EC 4.6.1.1]
ADCY8 (117668453): adenylate cyclase type 8 isoform X1 [K08048; EC 4.6.1.1]
ADCY9 (117679454): adenylate cyclase type 9 [K08049; EC 4.6.1.1]
TGFA (117673346): transforming growth factor, alpha [K08774]
CAMK1G (117663839): calcium/calmodulin-dependent protein kinase type 1G isoform X1 [K08794; EC 2.7.11.17]
CAMK1D (117668315): calcium\/calmodulin-dependent protein kinase type 1D [K08794; EC 2.7.11.17]
CAMK1 (117673990): calcium\/calmodulin-dependent protein kinase type 1 isoform X1 [K08794; EC 2.7.11.17]
PPIF (117669489): peptidyl-prolyl cis-trans isomerase F, mitochondrial [K09565; EC 5.2.1.8]
TNNC2 (117669614): troponin C, skeletal muscle isoform X1 [K12042]
NOS1 (117657845): nitric oxide synthase 1 [K13240; EC 1.14.13.39]
NOS2 (117667437): nitric oxide synthase, inducible isoform X1 [K13241; EC 1.14.13.39]
NOS3 (117669221): nitric oxide synthase 3 isoform X1 [K13242; EC 1.14.13.39]
PDE1B (117666553): dual specificity calcium/calmodulin-dependent 3',5'-cyclic nucleotide phosphodiesterase 1B isoform X1 [K13755; EC 3.1.4.17]
117671115: dual specificity calcium/calmodulin-dependent 3',5'-cyclic nucleotide phosphodiesterase 1A-like [K13755; EC 3.1.4.17]
PDE1C (117674312): dual specificity calcium/calmodulin-dependent 3',5'-cyclic nucleotide phosphodiesterase 1C isoform X1 [K13755; EC 3.1.4.17]
PDE1A (117674476): dual specificity calcium\/calmodulin-dependent 3',5'-cyclic nucleotide phosphodiesterase 1A isoform X1 [K13755; EC 3.1.4.17]
TPCN2 (117665430): two pore calcium channel protein 2 [K14077]
VDAC2 (117676153): voltage-dependent anion-selective channel protein 2 isoform X2 [K15040]
VDAC3 (117676050): voltage-dependent anion-selective channel protein 3 [K15041]
TFEB (117663940): transcription factor EB [K15590]
117672217: calcium release-activated calcium channel protein 1 isoform X2 [K16056]
ORAI2 (117667481): protein orai-2 isoform X1 [K16057]
ORAI3 (117666838): protein orai-3 [K16058]
STIM1 (117676472): stromal interaction molecule 1 isoform X1 [K16059]
TPCN1 (117656514): two pore calcium channel protein 1 [K16896]
NFATC2 (117674832): nuclear factor of activated T-cells, cytoplasmic 2 isoform X2 [K17332]
NFATC3 (117670365): nuclear factor of activated T-cells, cytoplasmic 3 isoform X1 [K17333]
NFATC4 (117662172): nuclear factor of activated T-cells, cytoplasmic 4 isoform X1 [K17334]
PDGFB (117655496): platelet-derived growth factor subunit B [K17386]
STIM2 (117662064): stromal interaction molecule 2 [K18196]
FGF1 (117656644): fibroblast growth factor 1 [K18496]
FGF2 (117654575): fibroblast growth factor 2 [K18497]
PRKCB (117667323): protein kinase C beta type isoform X1 [K19662; EC 2.7.11.13]
PRKCG (117666672): protein kinase C gamma type [K19663; EC 2.7.11.13]
MCU (117670660): calcium uniporter protein, mitochondrial [K20858]
FGF21 (117669100): fibroblast growth factor 21 [K22429]
FGF19 (117665434): fibroblast growth factor 19 [K22603]
SLN (117661034): sarcolipin [K22642]
MST1 (117679029): hepatocyte growth factor-like protein [K23441]
CASQ2 (117661896): calsequestrin 2 [K23445]
HRC (117664441): sarcoplasmic reticulum histidine-rich calcium-binding protein [K23450]
CASQ1 (117670091): calsequestrin 1 [K23468]
